One subsystem of Paraburkholderia_fungorum_MAG_06_testmultiplegenomes (TheMEMOLab/SalmonMicrobialGenomeAtlas_SMGA), a genome-scale metabolic model of Paraburkholderia fungorum: 11 reactions and 14 genes.
The model file names no subsystems; reactions are grouped by the subsystem or pathway that their identifiers have in BiGG, VMH, KEGG or MetaCyc, so a group may be only a fragment of its pathway.

1. L Aspartic acid oxygen oxidoreductase deaminating, EC 1.4.3.16, 1.4.3.2
   H2O + O2 + L-Aspartate -> Ammonium + Hydrogen peroxide + Oxaloacetate  (cytosol)
   Genes: Paraburkholderia_fungorum_MAG_06__testmultiplegenomes.RAST.CDS.1781

2. L Aspartate 2 oxoglutarate aminotransferase, EC 2.6.1.1
   2-Oxoglutarate + L-Aspartate <-> L-Glutamate + Oxaloacetate  (cytosol)
   Genes: Paraburkholderia_fungorum_MAG_06__testmultiplegenomes.RAST.CDS.2357 or Paraburkholderia_fungorum_MAG_06__testmultiplegenomes.RAST.CDS.272 or Paraburkholderia_fungorum_MAG_06__testmultiplegenomes.RAST.CDS.632

3. L Glutamate NADP plus oxidoreductase transaminating, EC 1.4.1.13
   NADP+ + 2 L-Glutamate <-> H+ + NADPH + 2-Oxoglutarate + L-Glutamine  (cytosol)
   Genes: Paraburkholderia_fungorum_MAG_06__testmultiplegenomes.RAST.CDS.1158 and Paraburkholderia_fungorum_MAG_06__testmultiplegenomes.RAST.CDS.1159

4. L glutamate NAD plus oxidoreductase deaminating, EC 1.4.1.2, 1.4.1.3, 1.4.1.4
   H2O + NAD+ + L-Glutamate <-> H+ + Ammonium + NADH + 2-Oxoglutarate  (cytosol)
   Genes: Paraburkholderia_fungorum_MAG_06__testmultiplegenomes.RAST.CDS.1387

5. L Glutamate NADP plus oxidoreductase deaminating, EC 1.4.1.3, 1.4.1.4
   H2O + NADP+ + L-Glutamate <-> H+ + Ammonium + NADPH + 2-Oxoglutarate  (cytosol)
   Genes: Paraburkholderia_fungorum_MAG_06__testmultiplegenomes.RAST.CDS.1158 or Paraburkholderia_fungorum_MAG_06__testmultiplegenomes.RAST.CDS.1159 or Paraburkholderia_fungorum_MAG_06__testmultiplegenomes.RAST.CDS.1387

6. L Glutamine amidohydrolase, EC 3.5.1.2, 3.5.1.38, 6.3.5.4
   H2O + L-Glutamine -> Ammonium + L-Glutamate  (cytosol)
   Genes: Paraburkholderia_fungorum_MAG_06__testmultiplegenomes.RAST.CDS.1563 or Paraburkholderia_fungorum_MAG_06__testmultiplegenomes.RAST.CDS.1564

7. L Glutamate ammonia ligase ADP forming, EC 6.3.1.2
   ATP + Ammonium + L-Glutamate -> H+ + ADP + Phosphate + L-Glutamine  (cytosol)
   Genes: Paraburkholderia_fungorum_MAG_06__testmultiplegenomes.RAST.CDS.1903

8. L glutamine D fructose 6 phosphate isomerase deaminating, EC 2.6.1.16
   L-Glutamine + D-Fructose 6-phosphate <-> L-Glutamate + D-Glucosamine 6-phosphate  (cytosol)
   Genes: Paraburkholderia_fungorum_MAG_06__testmultiplegenomes.RAST.CDS.10

9. S 1 pyrroline 5 carboxylate NADP plus oxidoreductase, EC 1.5.1.12
   2 H2O + NADP+ + 1-Pyrroline-5-carboxylate <-> H+ + NADPH + L-Glutamate  (cytosol)
   Genes: Paraburkholderia_fungorum_MAG_06__testmultiplegenomes.RAST.CDS.317

10. Succinate semialdehyde NADP plus oxidoreductase, EC 1.2.1.16, 1.2.1.79
   H2O + NADP+ + Succinic semialdehyde -> 2 H+ + NADPH + Succinate  (cytosol)
   Genes: Paraburkholderia_fungorum_MAG_06__testmultiplegenomes.RAST.CDS.2415

11. L Citrulline L aspartate ligase AMP forming, EC 6.3.4.5
   ATP + L-Aspartate + L-Citrulline -> 2 H+ + Diphosphate + AMP + N(omega)-(L-Arginino)succinate  (cytosol)
   Genes: Paraburkholderia_fungorum_MAG_06__testmultiplegenomes.RAST.CDS.1717

Subsystem: Alanine, aspartate and glutamate metabolism